Pathway: Bacterial chemotaxis - Psychrobacter urativorans
KEGG pathway pur02030
Organism: Psychrobacter urativorans (Prokaryotes > Bacteria > other Gammaproteobacteria > Psychrobacter)
Projected from a reference pathway through KEGG orthologs, so not all of it need apply to this organism.
Class: Cellular Processes > Cell motility

[Interactions and regulation (reference wiring, genes placed by orthology)]
AOC03_08370 [cheA] activates AOC03_08375 [cheY] by phosphorylation.
AOC03_08380 [cheX]/AOC03_08385 [cheX] inhibits AOC03_08375 [cheY] by dephosphorylation.

[Genes]
AOC03_08370: chemotaxis protein CheA [K03407; EC 2.7.13.3]
AOC03_08375: response regulator receiver protein [K03413]
AOC03_08380: chemotaxis protein CheC [K03409]
AOC03_08385: chemotaxis protein CheC [K03409]
